Organism: Psychromonas ingrahamii 37. Proteins placed by automatic annotation (unreviewed entries).

Sub-pathway: XMP from IMP
Step 1 of 1: IMP dehydrogenase (EC 1.1.1.205). Genes: guaB (Ping_2950, A1SYT7)
  IMP + NAD(+) + H2O = XMP + NADH + H(+) [RHEA:11708]

Pathway: XMP biosynthesis via de novo pathway (purine metabolism) in Psychromonas ingrahamii 37.
